Terpenoid backbone biosynthesis - Bacillus methanolicus
KEGG pathway bmet00900
Organism: Bacillus methanolicus (Prokaryotes > Bacteria > Bacilli > Bacillus)
Projected from a reference pathway through KEGG orthologs, so not all of it need apply to this organism.
Class: Metabolism > Metabolism of terpenoids and polyketides

[C5 isoprenoid biosynthesis, non-mevalonate pathway (module M00096, complete in this genome)]
1. D-Glyceraldehyde 3-phosphate + Pyruvate <=> 1-Deoxy-D-xylulose 5-phosphate. Pyruvate + D-Glyceraldehyde 3-phosphate <=> 1-Deoxy-D-xylulose 5-phosphate + CO2 (R05636, EC 2.2.1.7). Catalysed by 1-deoxy-D-xylulose-5-phosphate synthase: dxs (BMMGA3_11390).
2. 1-Deoxy-D-xylulose 5-phosphate => 2-C-Methyl-D-erythritol 4-phosphate. 2-C-Methyl-D-erythritol 4-phosphate + NADP+ <=> 1-Deoxy-D-xylulose 5-phosphate + NADPH + H+ (R05688, EC 1.1.1.267). Catalysed by 1-deoxy-D-xylulose-5-phosphate reductoisomerase: dxr (BMMGA3_06285).
3. 2-C-Methyl-D-erythritol 4-phosphate => 4-(Cytidine 5'-diphospho)-2-C-methyl-D-erythritol. 2-C-Methyl-D-erythritol 4-phosphate + CTP <=> 4-(Cytidine 5'-diphospho)-2-C-methyl-D-erythritol + Diphosphate (R05633, EC 2.7.7.60). Catalysed by 2-C-methyl-D-erythritol 4-phosphate cytidylyltransferase: ispD (BMMGA3_00570).
4. 4-(Cytidine 5'-diphospho)-2-C-methyl-D-erythritol => 2-Phospho-4-(cytidine 5'-diphospho)-2-C-methyl-D-erythritol. 4-(Cytidine 5'-diphospho)-2-C-methyl-D-erythritol + ATP <=> 2-Phospho-4-(cytidine 5'-diphospho)-2-C-methyl-D-erythritol + ADP (R05634, EC 2.7.1.148). Catalysed by 4-diphosphocytidyl-2-C-methyl-D-erythritol kinase: ispE (BMMGA3_00270).
5. 2-Phospho-4-(cytidine 5'-diphospho)-2-C-methyl-D-erythritol => 2-C-Methyl-D-erythritol 2,4-cyclodiphosphate. 2-Phospho-4-(cytidine 5'-diphospho)-2-C-methyl-D-erythritol <=> 2-C-Methyl-D-erythritol 2,4-cyclodiphosphate + CMP (R05637, EC 4.6.1.12). Catalysed by 2-C-methyl-D-erythritol 2,4-cyclodiphosphate synthase: ispF (BMMGA3_00575).
6. 2-C-Methyl-D-erythritol 2,4-cyclodiphosphate => 1-Hydroxy-2-methyl-2-butenyl 4-diphosphate. 2-C-Methyl-D-erythritol 2,4-cyclodiphosphate + 2 Reduced ferredoxin <=> 1-Hydroxy-2-methyl-2-butenyl 4-diphosphate + H2O + 2 Oxidized ferredoxin (R08689, EC 1.17.7.1). Catalysed by (E)-4-hydroxy-3-methylbut-2-enyl-diphosphate synthase: ispG (BMMGA3_11810). Alternatively: 1-Hydroxy-2-methyl-2-butenyl 4-diphosphate + H2O + Oxidized flavodoxin <=> 2-C-Methyl-D-erythritol 2,4-cyclodiphosphate + Reduced flavodoxin (R10859, EC 1.17.7.3). Catalysed by (E)-4-hydroxy-3-methylbut-2-enyl-diphosphate synthase: ispG.
7. 1-Hydroxy-2-methyl-2-butenyl 4-diphosphate => Isopentenyl diphosphate. 1-Hydroxy-2-methyl-2-butenyl 4-diphosphate + 2 Reduced ferredoxin + 2 H+ <=> Isopentenyl diphosphate + 2 Oxidized ferredoxin + H2O (R05884, EC 1.17.7.4). Catalysed by 4-hydroxy-3-methylbut-2-en-1-yl diphosphate reductase: ispH (BMMGA3_11865).
8. Isopentenyl diphosphate <=> Dimethylallyl diphosphate (R01123, EC 5.3.3.2). Catalysed by isopentenyl-diphosphate Delta-isomerase: fni (BMMGA3_10840).

[C10-C20 isoprenoid biosynthesis, bacteria (module M00364, complete in this genome)]
1. Dimethylallyl diphosphate + Isopentenyl diphosphate => Geranyl diphosphate. Dimethylallyl diphosphate + Isopentenyl diphosphate <=> Diphosphate + Geranyl diphosphate (R01658, EC 2.5.1.1). Catalysed by geranylgeranyl diphosphate synthase, type II: BMMGA3_11395.
2. Geranyl diphosphate + Isopentenyl diphosphate => trans,trans-Farnesyl diphosphate. Geranyl diphosphate + Isopentenyl diphosphate <=> Diphosphate + trans,trans-Farnesyl diphosphate (R02003, EC 2.5.1.10). Catalysed by geranylgeranyl diphosphate synthase, type II: BMMGA3_11395.
3. trans,trans-Farnesyl diphosphate + Isopentenyl diphosphate => Geranylgeranyl diphosphate. trans,trans-Farnesyl diphosphate + Isopentenyl diphosphate <=> Diphosphate + Geranylgeranyl diphosphate (R02061, EC 2.5.1.29). Catalysed by geranylgeranyl diphosphate synthase, type II: BMMGA3_11395.

[Further reactions]
* Acetyl-CoA <=> Acetoacetyl-CoA. 2 Acetyl-CoA <=> CoA + Acetoacetyl-CoA (R00238, EC 2.3.1.9). Catalysed by acetyl-CoA C-acetyltransferase: mmgA (BMMGA3_16180), BMMGA3_01840.
* 1-Hydroxy-2-methyl-2-butenyl 4-diphosphate => Dimethylallyl diphosphate. Dimethylallyl diphosphate + 2 Oxidized ferredoxin + H2O <=> 1-Hydroxy-2-methyl-2-butenyl 4-diphosphate + 2 Reduced ferredoxin + 2 H+ (R08210, EC 1.17.7.4). Catalysed by 4-hydroxy-3-methylbut-2-en-1-yl diphosphate reductase: ispH.
* trans,trans-Farnesyl diphosphate => di-trans,poly-cis-Undecaprenyl diphosphate. trans,trans-Farnesyl diphosphate + 8 Isopentenyl diphosphate <=> di-trans,poly-cis-Undecaprenyl diphosphate + 8 Diphosphate (R06447, EC 2.5.1.31). Catalysed by undecaprenyl diphosphate synthase: uppS (BMMGA3_06275).
* trans,trans-Farnesyl diphosphate => all-trans-Heptaprenyl diphosphate. trans,trans-Farnesyl diphosphate + 4 Isopentenyl diphosphate <=> all-trans-Heptaprenyl diphosphate + 4 Diphosphate (R09247, EC 2.5.1.30). Catalysed by heptaprenyl diphosphate synthase component 1: hepS (BMMGA3_10770); heptaprenyl diphosphate synthase component 2: hepT (BMMGA3_10760).

[Modules complete in this genome]
* C10-C20 isoprenoid biosynthesis, bacteria (M00364)
* C5 isoprenoid biosynthesis, non-mevalonate pathway (M00096)
